# Acarbose and validamycin biosynthesis - Pantoea jilinensis
KEGG pathway pji00525
Organism: Pantoea jilinensis (Prokaryotes > Bacteria > Enterobacteria > Pantoea)
Genes are placed on KEGG's reference pathway by orthology. The organism may not use every step.
Only part of this genome's gene assignments is listed here.
Class: Metabolism > Biosynthesis of other secondary metabolites

Reactions:
* D-Glucose 1-phosphate => dTDP-glucose. dTTP + D-Glucose 1-phosphate <=> Diphosphate + dTDP-glucose (R02328, EC 2.7.7.24). Catalysed by glucose-1-phosphate thymidylyltransferase: rfbA (KTJ90_18350).
* dTDP-glucose => dTDP-4-oxo-6-deoxy-D-glucose. dTDP-glucose <=> dTDP-4-oxo-6-deoxy-D-glucose + H2O (R06513, EC 4.2.1.46). Catalysed by dTDP-glucose 4,6-dehydratase: rffG (KTJ90_18355).
